# Styrene degradation - Agromyces intestinalis
KEGG pathway ail00643
Organism: Agromyces intestinalis (Prokaryotes > Bacteria > Actinomycetota > Agromyces)
Projected from a reference pathway through KEGG orthologs, so not all of it need apply to this organism.
Only part of this genome's gene assignments is listed here.
Class: Metabolism > Xenobiotics biodegradation and metabolism

Reactions:
  Acrylamide => Acrylic acid. Acrylic acid + Ammonia <=> Acrylamide + H2O (R05551, EC 3.5.1.4). Catalysed by amidase: FLP10_03700.
  2-Phenylacetamide => Phenylacetic acid. 2-Phenylacetamide + H2O <=> Phenylacetic acid + Ammonia (R02540, EC 3.5.1.4). Catalysed by amidase: FLP10_03700.
